A KEGG organism pathway
Organism: Thermohahella caldifontis (Prokaryotes > Bacteria > other Gammaproteobacteria > Thermohahella)
Derived from the reference map by orthology, which does not show that the pathway is active here.
Only part of this genome's gene assignments is listed here.

Reactions
- Sulfate => Adenylyl sulfate. ATP + Sulfate <=> Diphosphate + Adenylyl sulfate (R00529, EC 2.7.7.4). Catalysed by sulfate adenylyltransferase subunit 1: cysN (AAIA72_01660); sulfate adenylyltransferase subunit 2: cysD (AAIA72_01665).
- Pyruvate + L-Aspartate 4-semialdehyde => (2S,4S)-4-Hydroxy-2,3,4,5-tetrahydrodipicolinate. L-Aspartate 4-semialdehyde + Pyruvate <=> (2S,4S)-4-Hydroxy-2,3,4,5-tetrahydrodipicolinate + H2O (R10147, EC 4.3.3.7). Catalysed by 4-hydroxy-tetrahydrodipicolinate synthase: dapA (AAIA72_05790).
- (2S,4S)-4-Hydroxy-2,3,4,5-tetrahydrodipicolinate => 2,3,4,5-Tetrahydrodipicolinate. 2,3,4,5-Tetrahydrodipicolinate + NAD+ + H2O <=> (2S,4S)-4-Hydroxy-2,3,4,5-tetrahydrodipicolinate + NADH + H+ (R04198, EC 1.17.1.8). Catalysed by 4-hydroxy-tetrahydrodipicolinate reductase: dapB (AAIA72_15955).
- (2S,4S)-4-Hydroxy-2,3,4,5-tetrahydrodipicolinate => 2,3,4,5-Tetrahydrodipicolinate. 2,3,4,5-Tetrahydrodipicolinate + NADP+ + H2O <=> (2S,4S)-4-Hydroxy-2,3,4,5-tetrahydrodipicolinate + NADPH + H+ (R04199, EC 1.17.1.8). Catalysed by 4-hydroxy-tetrahydrodipicolinate reductase: dapB.

Other genes on the map
- asd (AAIA72_02595): aspartate-semialdehyde dehydrogenase [K00133; EC 1.2.1.11]

The pathway described above: Monobactam biosynthesis - Thermohahella caldifontis
KEGG pathway tcd00261
Class: Metabolism > Biosynthesis of other secondary metabolites
